Organism: Veillonella tobetsuensis. Proteins placed by automatic annotation (unreviewed entries).

Other members. Genes: lspA (PAGU1579_01600, A0A480B4I6)

Pathway: lipoprotein biosynthesis (signal peptide cleavage) (protein modification) in Veillonella tobetsuensis.
